IMP biosynthesis via salvage pathway in Agrobacterium tumefaciens

Class: Purine metabolism. Proteins placed by automatic annotation (unreviewed entries).

Sub-pathway: IMP from hypoxanthine
Step 1 of 1: hypoxanthine phosphoribosyltransferase (EC 2.4.2.8). Genes: RU07_06675 (A0A0D0KYV5)
  IMP + diphosphate = hypoxanthine + 5-phospho-alpha-D-ribose 1-diphosphate [RHEA:17973]
  GMP + diphosphate = guanine + 5-phospho-alpha-D-ribose 1-diphosphate [RHEA:25424]
